Organism: Mucilaginibacter celer. Proteins placed by automatic annotation (unreviewed entries).

Sub-pathway: IMP from 5-formamido-1-(5-phospho-D-ribosyl)imidazole-4-carboxamide
Step 1 of 1: IMP cyclohydrolase (EC 3.5.4.10); phosphoribosylaminoimidazolecarboxamide formyltransferase (EC 2.1.2.3). Genes: purH (HYN43_028645, A0A494VTR4)
  IMP + H2O = 5-formamido-1-(5-phospho-D-ribosyl)imidazole-4-carboxamide [RHEA:18445]
  (6R)-10-formyltetrahydrofolate + 5-amino-1-(5-phospho-beta-D-ribosyl)imidazole-4-carboxamide = 5-formamido-1-(5-phospho-D-ribosyl)imidazole-4-carboxamide + (6S)-5,6,7,8-tetrahydrofolate [RHEA:22192]

Sub-pathway: N(1)-(5-phospho-D-ribosyl)glycinamide from 5-phospho-alpha-D-ribose 1-diphosphate
Step 2 of 2: phosphoribosylamine--glycine ligase (EC 6.3.4.13). Genes: purD (HYN43_019690, A0A494VSH1)
  5-phospho-beta-D-ribosylamine + glycine + ATP = N(1)-(5-phospho-beta-D-ribosyl)glycinamide + ADP + phosphate + H(+) [RHEA:17453]

Sub-pathway: N(2)-formyl-N(1)-(5-phospho-D-ribosyl)glycinamide from N(1)-(5-phospho-D-ribosyl)glycinamide (10-formyl THF route)
Step 1 of 1: phosphoribosylglycinamide formyltransferase 1 (EC 2.1.2.2). Genes: purN (HYN43_028655, A0A494VX77)
  N(1)-(5-phospho-beta-D-ribosyl)glycinamide + (6R)-10-formyltetrahydrofolate = N(2)-formyl-N(1)-(5-phospho-beta-D-ribosyl)glycinamide + (6S)-5,6,7,8-tetrahydrofolate + H(+) [RHEA:15053]

Sub-pathway: 5-amino-1-(5-phospho-D-ribosyl)imidazole from N(2)-formyl-N(1)-(5-phospho-D-ribosyl)glycinamide
Step 1 of 2: phosphoribosylformylglycinamidine synthase (EC 6.3.5.3). Genes: purS (HYN43_005150, A0A494VNT4), purL (HYN43_015545, A0A494VZN8)
  N(2)-formyl-N(1)-(5-phospho-beta-D-ribosyl)glycinamide + L-glutamine + ATP + H2O = 2-formamido-N(1)-(5-O-phospho-beta-D-ribosyl)acetamidine + L-glutamate + ADP + phosphate + H(+) [RHEA:17129]
Step 1 of 2: phosphoribosylformylglycinamidine synthase (EC 6.3.5.3); glutaminase (EC 3.5.1.2). Genes: purQ (HYN43_020295, A0A494VPS6)
  N(2)-formyl-N(1)-(5-phospho-beta-D-ribosyl)glycinamide + L-glutamine + ATP + H2O = 2-formamido-N(1)-(5-O-phospho-beta-D-ribosyl)acetamidine + L-glutamate + ADP + phosphate + H(+) [RHEA:17129]
  L-glutamine + H2O = L-glutamate + NH4(+) [RHEA:15889]
Step 2 of 2: phosphoribosylformylglycinamidine cyclo-ligase (EC 6.3.3.1). Genes: HYN43_015650 (A0A494W820)
  2-formamido-N(1)-(5-O-phospho-beta-D-ribosyl)acetamidine + ATP = 5-amino-1-(5-phospho-beta-D-ribosyl)imidazole + ADP + phosphate + H(+) [RHEA:23032]

Sub-pathway: 5-amino-1-(5-phospho-D-ribosyl)imidazole-4-carboxylate from 5-amino-1-(5-phospho-D-ribosyl)imidazole (N5-CAIR route)
Step 1 of 2: 5-(carboxyamino)imidazole ribonucleotide synthase (EC 6.3.4.18). Genes: purK (HYN43_012460, A0A494VRP1)
  5-amino-1-(5-phospho-beta-D-ribosyl)imidazole + hydrogencarbonate + ATP = 5-carboxyamino-1-(5-phospho-D-ribosyl)imidazole + ADP + phosphate + 2 H(+) [RHEA:19317]
Step 2 of 2: 5-(carboxyamino)imidazole ribonucleotide mutase (EC 5.4.99.18). Genes: purE (HYN43_012470, A0A494VWR9)
  5-carboxyamino-1-(5-phospho-D-ribosyl)imidazole + H(+) = 5-amino-1-(5-phospho-D-ribosyl)imidazole-4-carboxylate [RHEA:13193]

Sub-pathway: 5-amino-1-(5-phospho-D-ribosyl)imidazole-4-carboxamide from 5-amino-1-(5-phospho-D-ribosyl)imidazole-4-carboxylate
Step 1 of 2: phosphoribosylaminoimidazolesuccinocarboxamide synthase (EC 6.3.2.6). Genes: purC (HYN43_010745, A0A494VNH9)
  5-amino-1-(5-phospho-D-ribosyl)imidazole-4-carboxylate + L-aspartate + ATP = (2S)-2-[5-amino-1-(5-phospho-beta-D-ribosyl)imidazole-4-carboxamido]succinate + ADP + phosphate + 2 H(+) [RHEA:22628]
Step 2 of 2: adenylosuccinate lyase (EC 4.3.2.2). Genes: HYN43_010020 (A0A494VWH4)
  (2S)-2-[5-amino-1-(5-phospho-beta-D-ribosyl)imidazole-4-carboxamido]succinate = 5-amino-1-(5-phospho-beta-D-ribosyl)imidazole-4-carboxamide + fumarate [RHEA:23920]
  N(6)-(1,2-dicarboxyethyl)-AMP = fumarate + AMP [RHEA:16853]

Sub-pathway: formate from 10-formyl-5,6,7,8-tetrahydrofolate
Step 1 of 1: formyltetrahydrofolate deformylase (EC 3.5.1.10). Genes: purU (HYN43_000815, A0A494VSL1)
  (6R)-10-formyltetrahydrofolate + H2O = (6S)-5,6,7,8-tetrahydrofolate + formate + H(+) [RHEA:19833]

Pathway: IMP biosynthesis via de novo pathway (purine metabolism) in Mucilaginibacter celer.
